Fatty acid and lipid metabolism

Organism: Trifolium pratense
Source: Plant Reactome R-TPR-3906998; GO: lipid metabolic process (GO:0006629)

Inferred computationally, by protein orthology, from the curated rice pathway; names of forms and residue numbers follow that pathway's proteins.

Parent pathway: Metabolism and regulation
Sub-pathways:
- Choline biosynthesis I (followed by: Choline biosynthesis III)
- Choline biosynthesis III
- Acyl-CoA synthetase pathway
- Cholesterol biosynthesis I
- Cholesterol biosynthesis II (via 24,25-dihydrolanosterol)
- Cholesterol biosynthesis III (via desmosterol)
- Glycolipid desaturation
- Lipid-A-precursor biosynthesis
- Cardiolipin biosynthesis
- Phospholipid biosynthesis I
- Sphingolipid metabolism

Participating genes (sub-pathways included) (75): LOC123883549, LOC123883928, LOC123884162, LOC123890235, LOC123895572, LOC123897625, LOC123899350, LOC123899774, LOC123899802, LOC123905968, LOC123907080, LOC123907946, LOC123909574, LOC123909660, LOC123909976, LOC123911204, LOC123911394, LOC123911607, LOC123912688, LOC123913898, LOC123914041, LOC123921554, LOC123921839, LOC123923705, LOC123924332, LOC123924861, Tp57577_TGAC_v2_gene10146, Tp57577_TGAC_v2_gene10409, Tp57577_TGAC_v2_gene1084, Tp57577_TGAC_v2_gene1131, Tp57577_TGAC_v2_gene11375, Tp57577_TGAC_v2_gene13106, Tp57577_TGAC_v2_gene15185, Tp57577_TGAC_v2_gene15732, Tp57577_TGAC_v2_gene16711, Tp57577_TGAC_v2_gene17046, Tp57577_TGAC_v2_gene18223, Tp57577_TGAC_v2_gene18590, Tp57577_TGAC_v2_gene19434, Tp57577_TGAC_v2_gene19586, Tp57577_TGAC_v2_gene19705, Tp57577_TGAC_v2_gene19722, Tp57577_TGAC_v2_gene19731, Tp57577_TGAC_v2_gene21061, Tp57577_TGAC_v2_gene21634, Tp57577_TGAC_v2_gene21637, Tp57577_TGAC_v2_gene21858, Tp57577_TGAC_v2_gene24822, Tp57577_TGAC_v2_gene25101, Tp57577_TGAC_v2_gene2664, Tp57577_TGAC_v2_gene27750, Tp57577_TGAC_v2_gene28049, Tp57577_TGAC_v2_gene2913, Tp57577_TGAC_v2_gene29923, Tp57577_TGAC_v2_gene30023, Tp57577_TGAC_v2_gene30374, Tp57577_TGAC_v2_gene30463, Tp57577_TGAC_v2_gene31486, Tp57577_TGAC_v2_gene31938, Tp57577_TGAC_v2_gene33766, Tp57577_TGAC_v2_gene3420, Tp57577_TGAC_v2_gene34576, Tp57577_TGAC_v2_gene35355, Tp57577_TGAC_v2_gene36758, Tp57577_TGAC_v2_gene38227, Tp57577_TGAC_v2_gene39260, Tp57577_TGAC_v2_gene4420, Tp57577_TGAC_v2_gene4874, Tp57577_TGAC_v2_gene6899, Tp57577_TGAC_v2_gene7057, Tp57577_TGAC_v2_gene7634, Tp57577_TGAC_v2_gene7640, Tp57577_TGAC_v2_gene8419, Tp57577_TGAC_v2_gene8422, Tp57577_TGAC_v2_gene8622